# ABC transporters - Thermosipho melanesiensis
KEGG pathway tme02010
Organism: Thermosipho melanesiensis (Prokaryotes > Bacteria > Thermotogota > Thermosipho)
Derived from the reference map by orthology, which does not show that the pathway is active here.
Class: Environmental Information Processing > Membrane transport

## Interactions and regulation (reference wiring, genes placed by orthology)
  Orthophosphate is linked to the complex of Tmel_1826 [pstB] + Tmel_1827 [pstA] + Tmel_1828 [pstC] + Tmel_1829 [pstS] (relation type not given).
  Spermidine/Putrescine is linked to the complex of Tmel_0568 [potA] + Tmel_0567 [potB] + Tmel_0566 [potC] + Tmel_0569 [potD] (relation type not given).
  Thiamine is linked to the complex of Tmel_1808 [thiP] + Tmel_1807 [thiB] (relation type not given).
  L-Arginine/L-Lysine/L-Histidine is linked to the complex of Tmel_0470 [artP] + Tmel_0469 [artQ] + Tmel_0468 [artR] (relation type not given).
  Lipopolysaccharide is linked to Tmel_0840 [lptB] (relation type not given).
  Maltose/Maltodextrin is linked to the complex of Tmel_1161 [msmX]/Tmel_1702 [msmX]/Tmel_1716 [msmX] + Tmel_0594 [malG] + Tmel_0595 [malF] + Tmel_0596 [malE] (relation type not given).
  Galactose oligosaccharide/Cyclomaltodextrin/Maltodextrin is linked to Tmel_1161 [msmX]/Tmel_1702 [msmX]/Tmel_1716 [msmX] (relation type not given).
  Melibiose/Raffinose/Isomaltotriose is linked to Tmel_1161 [msmX]/Tmel_1702 [msmX]/Tmel_1716 [msmX] (relation type not given).
  Mannitol/D-Sorbitol is linked to Tmel_1161 [msmX]/Tmel_1702 [msmX]/Tmel_1716 [msmX] (relation type not given).
  Sucrose/Maltose/alpha,alpha-Trehalose is linked to Tmel_1161 [msmX]/Tmel_1702 [msmX]/Tmel_1716 [msmX] (relation type not given).
  alpha,alpha-Trehalose/Maltose is linked to the complex of Tmel_1818 [thuG] + Tmel_1819 [thuF] + Tmel_1820 [thuE] (relation type not given).
  Cellobiose is linked to Tmel_1161 [msmX]/Tmel_1702 [msmX]/Tmel_1716 [msmX] (relation type not given).
  alpha-1,5-L-Arabinobiose/alpha-1,5-L-Arabinotriose/alpha-1,5-L-Arabinotetraose is linked to Tmel_1161 [msmX]/Tmel_1702 [msmX]/Tmel_1716 [msmX] (relation type not given).
  Chitobiose is linked to Tmel_1161 [msmX]/Tmel_1702 [msmX]/Tmel_1716 [msmX] (relation type not given).
  D-Glucose/D-Mannose is linked to the complex of Tmel_1161 [msmX]/Tmel_1702 [msmX]/Tmel_1716 [msmX] + Tmel_0820 [gtsC] + Tmel_0819 [gtsB] + Tmel_0818 [gtsA] (relation type not given).
  Adenosine/Inosine/Uridine is linked to the complex of Tmel_0016 [bmpA]/Tmel_1625 [bmpA] + Tmel_0019 [nupC] + Tmel_0017 [nupA] + Tmel_0018 [nupB] (relation type not given).
  Zinc cation is linked to the complex of Tmel_0434 [znuC] + Tmel_0435 [znuB] + Tmel_0433 [znuA] (relation type not given).
  Cobalt ion is linked to the complex of Tmel_0714 [cbiQ] + Tmel_0712 [cbiM] + Tmel_0715 [cbiO] + Tmel_0713 [cbiN] (relation type not given).
  Nickel is linked to the complex of Tmel_0714 [cbiQ] + Tmel_0712 [cbiM] + Tmel_0715 [cbiO] (relation type not given).
  Biotin is linked to Tmel_1588 [bioY] (relation type not given).
  Biotin is linked to the complex of Tmel_1836 [ecfT] + Tmel_1900 [ecfA1] + Tmel_1588 [bioY] + Tmel_1750 [ecfA2] (relation type not given).
  sn-Glycerol 3-phosphate is linked to the complex of Tmel_0751 [ugpE] + Tmel_0752 [ugpA] + Tmel_0753 [ugpB] (relation type not given).

## Genes
  Tmel_1807: ABC transporter, periplasmic binding protein, thiB subfamily [K02064]
  Tmel_1808: binding-protein-dependent transport systems inner membrane component [K02063]
  Tmel_0569: extracellular solute-binding protein, family 1 [K11069]
  Tmel_0566: Ornithine carbamoyltransferase [K11070]
  Tmel_0567: binding-protein-dependent transport systems inner membrane component [K11071]
  Tmel_0568: ABC transporter related [K11072; EC 7.6.2.11]
  Tmel_0596: extracellular solute-binding protein, family 1 [K10108]
  Tmel_0595: binding-protein-dependent transport systems inner membrane component [K10109]
  Tmel_0594: binding-protein-dependent transport systems inner membrane component [K10110]
  Tmel_1161: ABC transporter related [K10112; EC 7.5.2.-]
  Tmel_1702: ABC transporter related [K10112; EC 7.5.2.-]
  Tmel_1716: ABC transporter related [K10112; EC 7.5.2.-]
  Tmel_1820: extracellular solute-binding protein, family 1 [K10236]
  Tmel_1819: binding-protein-dependent transport systems inner membrane component [K10237]
  Tmel_1818: binding-protein-dependent transport systems inner membrane component [K10238]
  Tmel_0016: basic membrane lipoprotein [K07335]
  Tmel_1625: basic membrane lipoprotein [K07335]
  Tmel_0018: inner-membrane translocator [K23535]
  Tmel_0019: inner-membrane translocator [K23536]
  Tmel_0017: ABC transporter related [K23537]
  Tmel_0818: extracellular solute-binding protein, family 1 [K17315]
  Tmel_0819: binding-protein-dependent transport systems inner membrane component [K17316]
  Tmel_0820: binding-protein-dependent transport systems inner membrane component [K17317]
  Tmel_0753: extracellular solute-binding protein, family 1 [K05813]
  Tmel_0752: binding-protein-dependent transport systems inner membrane component [K05814]
  Tmel_0751: binding-protein-dependent transport systems inner membrane component [K05815]
  Tmel_1829: phosphate binding protein [K02040]
  Tmel_1828: binding-protein-dependent transport systems inner membrane component [K02037]
  Tmel_1827: phosphate ABC transporter, inner membrane subunit PstA [K02038]
  Tmel_1826: phosphate ABC transporter, ATPase subunit [K02036; EC 7.3.2.1]
  Tmel_0470: extracellular solute-binding protein, family 3 [K23059]
  Tmel_0469: Ectoine/hydroxyectoine ABC transporter, permease protein EhuC [K17077]
  Tmel_0468: ABC transporter related [K23060; EC 7.4.2.1]
  Tmel_0433: periplasmic solute binding protein [K09815]
  Tmel_0435: ABC-3 protein [K09816]
  Tmel_0434: ABC transporter related [K09817; EC 7.2.2.20]
  Tmel_0713: cobalt transport protein [K02009]
  Tmel_0712: cobalamin biosynthesis protein CbiM [K02007]
  Tmel_0714: cobalt transport protein [K02008]
  Tmel_0715: ABC transporter related [K02006]
  Tmel_1588: BioY protein [K03523]
  Tmel_1836: cobalt transport protein [K16785]
  Tmel_1900: ABC transporter related [K16786; EC 7.-.-.-]
  Tmel_1750: ABC transporter related [K16787; EC 7.-.-.-]
  Tmel_0840: ABC transporter related [K06861; EC 7.5.2.5]
  Tmel_0124: ABC transporter related [K18889]
  Tmel_1382: ABC transporter related [K18890]
  Tmel_0134: ABC transporter related [K18887]
  Tmel_0133: ABC transporter, transmembrane region [K18888]
